Selenocompound metabolism - Priestia sp. MF3
KEGG pathway prie00450
Organism: Priestia sp. MF3 (Prokaryotes > Bacteria > Bacilli > Priestia)
Projected from a reference pathway through KEGG orthologs, so not all of it need apply to this organism.
Only part of this genome's gene assignments is listed here.
Class: Metabolism > Metabolism of other amino acids

[Reactions]
  Selenate => Adenylyl selenate. ATP + Selenate <=> Diphosphate + Adenylyl selenate (R04929, EC 2.7.7.4). Catalysed by sulfate adenylyltransferase: sat (ACN5XJ_24520).
  Selenohomocysteine => L-Selenomethionine. Selenohomocysteine + 5-Methyltetrahydropteroyltri-L-glutamate <=> L-Selenomethionine + Tetrahydropteroyltri-L-glutamate (R09365, EC 2.1.1.14). Catalysed by 5-methyltetrahydropteroyltriglutamate--homocysteine methyltransferase: metE (ACN5XJ_17675).
